MapMan bin: Protein biosynthesis > organelle machinery > mitochondrial ribosome biogenesis > large ribosomal subunit proteome > component uL15m
Species: Zea mays
Database: MapMan bin assignment (MapMan store resource 537)
Identifier: 17.6.1.2.13
Parent bin: Protein biosynthesis > organelle machinery > mitochondrial ribosome biogenesis > large ribosomal subunit proteome

Genes assigned to this bin (1):
- LOC100191689 (uncharacterized LOC100191689)
